Potri.001G404400 targets
Populus trichocarpa, PlantRegMap

Method: promoter motif matches that lie in conserved elements or pass the FunTFBS conservation filter

Targets with a functional binding site (FunTFBS) (20):
Potri.001G343800, Potri.002G119300, Potri.002G215800, Potri.003G072500, Potri.005G211000, Potri.007G004700, Potri.007G099400, Potri.008G062800, Potri.010G061200, Potri.010G194800, Potri.010G197400, Potri.011G058400, Potri.013G021800, Potri.013G021900, Potri.013G038900, Potri.013G055000, Potri.015G004000, Potri.015G037100, Potri.016G141100, Potri.019G005300

Targets with a motif in a conserved element (97):
Potri.001G028900, Potri.001G138900, Potri.001G162900, Potri.001G189500, Potri.001G245400, Potri.001G254300, Potri.001G336700, Potri.002G014700, Potri.002G039800, Potri.002G132500, Potri.002G166300, Potri.002G224900, Potri.002G247400, Potri.003G001400, Potri.003G013800, Potri.003G070200, Potri.003G165200, Potri.004G038200, Potri.004G049300, Potri.004G086300, Potri.004G139800, Potri.004G148500, Potri.004G148700, Potri.004G212400, Potri.005G000900,
Potri.005G079100, Potri.005G156700, Potri.005G216300, Potri.005G238000, Potri.006G097000, Potri.006G097100, Potri.006G099600, Potri.006G125500, Potri.006G194900, Potri.006G214300, Potri.006G216000, Potri.007G018900, Potri.007G024600, Potri.007G032500, Potri.007G054200, Potri.007G088500, Potri.007G091600, Potri.007G099600, Potri.008G057600, Potri.008G120600, Potri.008G128800, Potri.008G156700, Potri.008G200500, Potri.009G035600, Potri.009G163100,
Potri.010G022400, Potri.010G064700, Potri.010G112600, Potri.010G113600, Potri.010G113700, Potri.010G141600, Potri.011G009700, Potri.012G020200, Potri.012G033900, Potri.012G131700, Potri.013G010200, Potri.013G066100, Potri.013G130800, Potri.013G139600, Potri.013G145900, Potri.013G153400, Potri.014G098700, Potri.015G035100, Potri.015G081000, Potri.015G124000, Potri.015G147800, Potri.016G043200, Potri.016G091600, Potri.016G099000, Potri.016G138000,
Potri.017G016700, Potri.017G021900, Potri.017G064600, Potri.017G137100, Potri.017G144800, Potri.018G083400, Potri.018G083900, Potri.018G141900, Potri.018G143300, Potri.018G152500, Potri.019G007900, Potri.019G039000, Potri.019G040500, Potri.019G051200, Potri.019G082000, Potri.019G121300, Potri.019G123200, Potri.T001800, Potri.T075500, Potri.T079900, Potri.T106100, Potri.T173300
